Citrate cycle (TCA cycle) - Providencia zhejiangensis
KEGG pathway pzn00020
Organism: Providencia zhejiangensis (Prokaryotes > Bacteria > Enterobacteria > Providencia)
The steps and any description are KEGG's general ones. This genome's genes are matched to them by orthology.
Only part of this genome's gene assignments is listed here.
Class: Metabolism > Carbohydrate metabolism

The citrate cycle (TCA cycle, Krebs cycle) is an important aerobic pathway for the final steps of the oxidation of carbohydrates and fatty acids. The cycle starts with acetyl-CoA, the activated form of acetate, derived from glycolysis and pyruvate oxidation for carbohydrates and from beta oxidation of fatty acids. The two-carbon acetyl group in acetyl-CoA is transferred to the four-carbon compound of oxaloacetate to form the six-carbon compound of citrate. In a series of reactions two carbons in citrate are oxidized to CO2 and the reaction pathway supplies NADH for use in the oxidative phosphorylation and other metabolic processes. The pathway also supplies important precursor metabolites including 2-oxoglutarate. At the end of the cycle the remaining four-carbon part is transformed back to oxaloacetate. According to the genome sequence data, many organisms seem to lack genes for the full cycle, but contain genes for specific segments.

Citrate cycle (TCA cycle, Krebs cycle) (module M00009, complete in this genome):
1. Acetyl-CoA + Oxaloacetate <=> Citrate. Citrate + CoA <=> Acetyl-CoA + H2O + Oxaloacetate (R00351, EC 2.3.3.5). Catalysed by 2-methylcitrate synthase: prpC (ACE2AM_06805).
2. Citrate <=> Isocitrate. Citrate <=> cis-Aconitate + H2O (R01325, EC 4.2.1.3). Catalysed by aconitate hydratase 2 / 2-methylisocitrate dehydratase: acnB (ACE2AM_06550); aconitate hydratase A / 2-methylisocitrate dehydratase: acnA (ACE2AM_09760). Then: Isocitrate <=> cis-Aconitate + H2O (R01900, EC 4.2.1.3). Catalysed by aconitate hydratase 2 / 2-methylisocitrate dehydratase: acnB; aconitate hydratase A / 2-methylisocitrate dehydratase: acnA. Alternatively: Citrate <=> Isocitrate (R01324, EC 4.2.1.3). Catalysed by aconitate hydratase 2 / 2-methylisocitrate dehydratase: acnB; aconitate hydratase A / 2-methylisocitrate dehydratase: acnA.
3. Isocitrate => 2-Oxoglutarate. Isocitrate + NADP+ <=> Oxalosuccinate + NADPH + H+ (R01899, EC 1.1.1.42). Catalysed by isocitrate dehydrogenase: icd (ACE2AM_08835). Then: Oxalosuccinate <=> 2-Oxoglutarate + CO2 (R00268, EC 1.1.1.42). Catalysed by isocitrate dehydrogenase: icd. Alternatively: Isocitrate + NADP+ <=> 2-Oxoglutarate + CO2 + NADPH + H+ (R00267, EC 1.1.1.42). Catalysed by isocitrate dehydrogenase: icd.
4. 2-Oxoglutarate + Enzyme N6-(lipoyl)lysine => [Dihydrolipoyllysine-residue succinyltransferase] S-succinyldihydrolipoyllysine. 2-Oxoglutarate + Thiamin diphosphate <=> 3-Carboxy-1-hydroxypropyl-ThPP + CO2 (R00621, EC 1.2.4.2). Catalysed by 2-oxoglutarate dehydrogenase E1 component: sucA (ACE2AM_14365). Then: 3-Carboxy-1-hydroxypropyl-ThPP + Enzyme N6-(lipoyl)lysine <=> [Dihydrolipoyllysine-residue succinyltransferase] S-succinyldihydrolipoyllysine + Thiamin diphosphate (R03316, EC 1.2.4.2). Catalysed by 2-oxoglutarate dehydrogenase E1 component: sucA. Alternatively: 2-Oxoglutarate + Enzyme N6-(lipoyl)lysine <=> [Dihydrolipoyllysine-residue succinyltransferase] S-succinyldihydrolipoyllysine + CO2 (R01700, EC 1.2.4.2). Catalysed by 2-oxoglutarate dehydrogenase E1 component: sucA.
5. [Dihydrolipoyllysine-residue succinyltransferase] S-succinyldihydrolipoyllysine <=> Succinyl-CoA + Enzyme N6-(dihydrolipoyl)lysine. Succinyl-CoA + Enzyme N6-(dihydrolipoyl)lysine <=> CoA + [Dihydrolipoyllysine-residue succinyltransferase] S-succinyldihydrolipoyllysine (R02570, EC 2.3.1.61). Catalysed by 2-oxoglutarate dehydrogenase E2 component (dihydrolipoamide succinyltransferase): odhB (ACE2AM_14360).
6. Enzyme N6-(dihydrolipoyl)lysine <=> Enzyme N6-(lipoyl)lysine. Enzyme N6-(dihydrolipoyl)lysine + NAD+ <=> Enzyme N6-(lipoyl)lysine + NADH + H+ (R07618, EC 1.8.1.4). Catalysed by dihydrolipoyl dehydrogenase: lpdA (ACE2AM_06540).
7. Succinyl-CoA <=> Succinate. ATP + Succinate + CoA <=> ADP + Orthophosphate + Succinyl-CoA (R00405, EC 6.2.1.5). Catalysed by succinyl-CoA synthetase alpha subunit: sucD (ACE2AM_14350); succinyl-CoA synthetase beta subunit: sucC (ACE2AM_14355).
8. Succinate <=> Fumarate. Quinone + Succinate <=> Hydroquinone + Fumarate (R02164, EC 1.3.5.1). Catalysed by succinate dehydrogenase flavoprotein subunit: sdhA (ACE2AM_14375); succinate dehydrogenase cytochrome b subunit: sdhC (ACE2AM_14385); succinate dehydrogenase membrane anchor subunit: sdhD (ACE2AM_14380); succinate dehydrogenase flavoprotein subunit: frdA (ACE2AM_16685); succinate dehydrogenase iron-sulfur subunit: ACE2AM_16690; succinate dehydrogenase subunit C: frdC (ACE2AM_16695); succinate dehydrogenase subunit D: frdD (ACE2AM_16700).
9. Fumarate <=> (S)-Malate. (S)-Malate <=> Fumarate + H2O (R01082, EC 4.2.1.2). Catalysed by fumarate hydratase, class II: fumC (ACE2AM_09880).
10. (S)-Malate => Oxaloacetate. (S)-Malate + NAD+ <=> Oxaloacetate + NADH + H+ (R00342, EC 1.1.1.37). Catalysed by malate dehydrogenase: mdh (ACE2AM_17660). Alternatively: (S)-Malate + Quinone <=> Oxaloacetate + Hydroquinone (R00361, EC 1.1.5.4). Catalysed by malate dehydrogenase (quinone): mqo (ACE2AM_17745).

Pyruvate oxidation, pyruvate => acetyl-CoA (module M00307, complete in this genome):
1. Pyruvate + Thiamin diphosphate => 2-(alpha-Hydroxyethyl)thiamine diphosphate. Pyruvate + Thiamin diphosphate <=> 2-(alpha-Hydroxyethyl)thiamine diphosphate + CO2 (R00014, EC 1.2.4.1). Catalysed by pyruvate dehydrogenase E1 component: aceE (ACE2AM_06530).
2. 2-(alpha-Hydroxyethyl)thiamine diphosphate + Enzyme N6-(lipoyl)lysine <=> [Dihydrolipoyllysine-residue acetyltransferase] S-acetyldihydrolipoyllysine + Thiamin diphosphate (R03270, EC 1.2.4.1). Catalysed by pyruvate dehydrogenase E1 component: aceE.
3. [Dihydrolipoyllysine-residue acetyltransferase] S-acetyldihydrolipoyllysine <=> Acetyl-CoA + Enzyme N6-(dihydrolipoyl)lysine. Acetyl-CoA + Enzyme N6-(dihydrolipoyl)lysine <=> CoA + [Dihydrolipoyllysine-residue acetyltransferase] S-acetyldihydrolipoyllysine (R02569, EC 2.3.1.12). Catalysed by pyruvate dehydrogenase E2 component (dihydrolipoyllysine-residue acetyltransferase): aceF (ACE2AM_06535).
Alternative to steps 1-3: Pyruvate => Acetyl-CoA. Pyruvate + CoA + NAD+ <=> Acetyl-CoA + CO2 + NADH + H+ (R00209, EC 1.2.1.104). Catalysed by pyruvate dehydrogenase E1 component: aceE; dihydrolipoyl dehydrogenase: lpdA; pyruvate dehydrogenase E2 component (dihydrolipoyllysine-residue acetyltransferase): aceF.
4. Enzyme N6-(dihydrolipoyl)lysine <=> Enzyme N6-(lipoyl)lysine. Reaction R07618 (lpdA), as in step 6 of module M00009.

Further reactions:
Oxaloacetate => Phosphoenolpyruvate. ATP + Oxaloacetate <=> ADP + Phosphoenolpyruvate + CO2 (R00341, EC 4.1.1.49). Catalysed by phosphoenolpyruvate carboxykinase (ATP): pckA (ACE2AM_00440).

Modules complete in this genome:
Citrate cycle, first carbon oxidation, oxaloacetate => 2-oxoglutarate (M00010)
Citrate cycle, second carbon oxidation, 2-oxoglutarate => oxaloacetate (M00011)
Gluconeogenesis, oxaloacetate => fructose-6P (M00003)
Citrate cycle (TCA cycle, Krebs cycle) (M00009)
Pyruvate oxidation, pyruvate => acetyl-CoA (M00307)
Methylcitrate cycle (M00982)
